Pathway: Peroxisome - Clostridium intestinale
KEGG pathway cint04146
Organism: Clostridium intestinale (Prokaryotes > Bacteria > Clostridia > Clostridium)
Genes are placed on KEGG's reference pathway by orthology. The organism may not use every step.
Only part of this genome's gene assignments is listed here.
Class: Cellular Processes > Transport and catabolism

Genes
  mvk (HZF06_13855): mevalonate kinase [K00869; EC 2.7.1.36]
